Phosphatidylethanolamine biosynthesis in Legionella drozanskii LLAP-1

Class: Phospholipid metabolism. Proteins placed by automatic annotation (unreviewed entries).

Sub-pathway: phosphatidylethanolamine from CDP-diacylglycerol
Step 2 of 2: phosphatidylserine decarboxylase (EC 4.1.1.65). Genes: psd (Ldro_2863, A0A0W0SMY7)
  a 1,2-diacyl-sn-glycero-3-phospho-L-serine + H(+) = a 1,2-diacyl-sn-glycero-3-phosphoethanolamine + CO2 [RHEA:20828]
